A KEGG organism pathway
Organism: Pollicipes pollicipes (gooseneck barnacle) (Eukaryotes > Animals > other Arthropods > Crustaceans)
Projected from a reference pathway through KEGG orthologs, so not all of it need apply to this organism.

Reaction sequence 1 (genes listed for only part of it)
Step 1: L-Methionine => S-Adenosyl-L-methionine. Orthophosphate + Diphosphate + S-Adenosyl-L-methionine <=> ATP + L-Methionine + H2O (R00177, EC 2.5.1.6). Catalysed by S-adenosylmethionine synthetase: 119090713, 119091578, 119091579, 119091874, 119104579, 119104584, 119104631.
Step 2: S-Adenosyl-L-methionine => S-Adenosylmethioninamine. S-Adenosyl-L-methionine + H+ <=> S-Adenosylmethioninamine + CO2 (R00178, EC 4.1.1.50). Catalysed by S-adenosylmethionine decarboxylase: 119101413, 119101508.
Step 3: S-Adenosylmethioninamine => 5'-Methylthioadenosine. S-Adenosylmethioninamine + Putrescine <=> 5'-Methylthioadenosine + Spermidine (R01920, EC 2.5.1.16). Catalysed by spermidine synthase: SpdS (119105853).
Step 4: 5'-Methylthioadenosine => 5-Methylthio-D-ribose. Reaction R01401. No gene is listed for this step.
Step 5: 5-Methylthio-D-ribose => S-Methyl-5-thio-D-ribose 1-phosphate. Reaction R04143. No gene is listed for this step.
* Alternative to steps 4-5: 5'-Methylthioadenosine => S-Methyl-5-thio-D-ribose 1-phosphate. 5'-Methylthioadenosine + Orthophosphate <=> Adenine + S-Methyl-5-thio-D-ribose 1-phosphate (R01402, EC 2.4.2.28). Catalysed by 5'-methylthioadenosine phosphorylase: 119110663, 119110664.
Step 6: S-Methyl-5-thio-D-ribose 1-phosphate <=> S-Methyl-5-thio-D-ribulose 1-phosphate (R04420, EC 5.3.1.23). Catalysed by methylthioribose-1-phosphate isomerase: 119112437.
Step 7: S-Methyl-5-thio-D-ribulose 1-phosphate => 2,3-Diketo-5-methylthiopentyl-1-phosphate. S-Methyl-5-thio-D-ribulose 1-phosphate <=> 2,3-Diketo-5-methylthiopentyl-1-phosphate + H2O (R07392, EC 4.2.1.109). Catalysed by methylthioribulose-1-phosphate dehydratase: 119107888.
Step 8: 2,3-Diketo-5-methylthiopentyl-1-phosphate => 2-Hydroxy-3-keto-5-methylthiopentenyl-1-phosphate. Reaction R07393. No gene is listed for this step.
Step 9: 2-Hydroxy-3-keto-5-methylthiopentenyl-1-phosphate => 1,2-Dihydroxy-5-(methylthio)pent-1-en-3-one. Reaction R07394. No gene is listed for this step.
* Alternative to steps 8-9: 2,3-Diketo-5-methylthiopentyl-1-phosphate => 1,2-Dihydroxy-5-(methylthio)pent-1-en-3-one. 2,3-Diketo-5-methylthiopentyl-1-phosphate + H2O <=> 1,2-Dihydroxy-5-(methylthio)pent-1-en-3-one + Orthophosphate (R07395, EC 3.1.3.77). Catalysed by enolase-phosphatase E1: Enoph (119093674).
Step 10: 1,2-Dihydroxy-5-(methylthio)pent-1-en-3-one => 4-Methylthio-2-oxobutanoic acid. 1,2-Dihydroxy-5-(methylthio)pent-1-en-3-one + Oxygen <=> 4-Methylthio-2-oxobutanoic acid + Formate (R07364, EC 1.13.11.54). Catalysed by 1,2-dihydroxy-3-keto-5-methylthiopentene dioxygenase: 119096433, 119096440, 119097351, 119097355.
Step 11: 4-Methylthio-2-oxobutanoic acid => L-Methionine. 4-Methylthio-2-oxobutanoic acid + L-Glutamate <=> L-Methionine + 2-Oxoglutarate (R07396, EC 2.6.1.5). Catalysed by tyrosine aminotransferase: Tat (119106252).

Reaction sequence 2
Step 1: L-Methionine => S-Adenosyl-L-methionine. Reaction R00177 (119090713, 119091578, 119091579, 119091874, 119104579, 119104584, 119104631), as in step 1 of reaction sequence 1.
Step 2: S-Adenosyl-L-methionine => S-Adenosyl-L-homocysteine. S-Adenosyl-L-methionine + DNA cytosine <=> S-Adenosyl-L-homocysteine + 5-Methylcytosine in DNA (R04858, EC 2.1.1.37). Catalysed by DNA (cytosine-5)-methyltransferase 1: 119100546, 119100549, 119100553; DNA (cytosine-5)-methyltransferase 3B: 119097329, 119097332.
Step 3: S-Adenosyl-L-homocysteine => L-Homocysteine. S-Adenosyl-L-homocysteine + H2O <=> Adenosine + L-Homocysteine (R00192, EC 3.13.2.1). Catalysed by adenosylhomocysteinase: Ahcy (119096745), 119090437, 119111605, 119111932.
Step 4: L-Serine + L-Homocysteine => L-Cystathionine. L-Serine + L-Homocysteine <=> L-Cystathionine + H2O (R01290, EC 4.2.1.22). Catalysed by cystathionine beta-synthase: 119094271, 119104924.

Further reactions
* L-Cystathionine => L-Homocysteine. L-Cystathionine + H2O <=> L-Homocysteine + Ammonia + Pyruvate (R01286, EC 4.4.1.13). Catalysed by kynurenine---oxoglutarate transaminase / cysteine-S-conjugate beta-lyase / glutamine---phenylpyruvate transaminase: 119099979, 119101247.
* L-Cystathionine <=> L-Cysteine. L-Cystathionine + H2O <=> L-Cysteine + Ammonia + 2-Oxobutanoate (R01001, EC 4.4.1.1). Catalysed by cystathionine gamma-lyase: 119096316, 119097133, 119097186, Cth (119107061).
* S-Adenosyl-L-methionine => S-Adenosyl-L-homocysteine. S-Adenosyl-L-methionine + Glycine <=> S-Adenosyl-L-homocysteine + Sarcosine (R00367, EC 2.1.1.20). Catalysed by glycine N-methyltransferase: 119093211, 119093213.
* S-Adenosylmethioninamine => 5'-Methylthioadenosine. S-Adenosylmethioninamine + Spermidine <=> 5'-Methylthioadenosine + Spermine (R02869, EC 2.5.1.22). Catalysed by spermine synthase: 119100881, 119100882.
* 1,2-Dihydroxy-5-(methylthio)pent-1-en-3-one => 3-(Methylthio)propanoate. 1,2-Dihydroxy-5-(methylthio)pent-1-en-3-one + Oxygen <=> 3-(Methylthio)propanoate + Formate + CO (R07363, EC 1.13.11.53). Catalysed by 1,2-dihydroxy-3-keto-5-methylthiopentene dioxygenase: 119096433, 119096440, 119097351, 119097355.
* L-Homocysteine => L-Methionine. Betaine + L-Homocysteine <=> N,N-Dimethylglycine + L-Methionine (R02821, EC 2.1.1.5). Catalysed by betaine-homocysteine S-methyltransferase: 119096867, 119090929, 119094136.
* L-Homocysteine => L-Methionine. S-Methyl-L-methionine + L-Homocysteine <=> 2 L-Methionine (R11063, EC 2.1.1.10). Catalysed by homocysteine S-methyltransferase: 119090629.
* 2-Oxobutanoate <=> (S)-2-Aminobutanoate. (S)-2-Aminobutanoate + 2-Oxoglutarate <=> 2-Oxobutanoate + L-Glutamate (R10991, EC 2.6.1.42). Catalysed by branched-chain amino acid aminotransferase: Bcat (119107417).
* (S)-2-Aminobutanoate => gamma-L-Glutamyl-L-2-aminobutyrate. ATP + L-Glutamate + (S)-2-Aminobutanoate <=> ADP + Orthophosphate + gamma-L-Glutamyl-L-2-aminobutyrate (R10993, EC 6.3.2.2). Catalysed by glutamate---cysteine ligase catalytic subunit: Gclc (119102416); glutamate---cysteine ligase regulatory subunit: Gclm (119103318).
* gamma-L-Glutamyl-L-2-aminobutyrate => Ophthalmate. ATP + gamma-L-Glutamyl-L-2-aminobutyrate + Glycine <=> ADP + Orthophosphate + Ophthalmate (R10994, EC 6.3.2.3). Catalysed by glutathione synthase: 119105683, 119105846.
* 2-Oxobutanoate <=> (S)-2-Aminobutanoate. L-Alanine + 2-Oxobutanoate <=> Pyruvate + (S)-2-Aminobutanoate (R10992, EC 2.6.1.44). Catalysed by alanine-glyoxylate transaminase / (R)-3-amino-2-methylpropionate-pyruvate transaminase: 119099417.
* L-Cysteine <=> Pyruvate. L-Cysteine + H2O <=> Hydrogen sulfide + Pyruvate + Ammonia (R00782, EC 4.4.1.1, 4.4.1.13). Catalysed by kynurenine---oxoglutarate transaminase / cysteine-S-conjugate beta-lyase / glutamine---phenylpyruvate transaminase: 119099979, 119101247; cystathionine gamma-lyase: 119096316, 119097133, 119097186, Cth.
* L-Cysteine => 3-Sulfino-L-alanine. L-Cysteine + Oxygen <=> 3-Sulfino-L-alanine (R00893, EC 1.13.11.20). Catalysed by cysteine dioxygenase: 119111801.
* 3-Sulfino-L-alanine => 3-Sulfinylpyruvate. 3-Sulfino-L-alanine + 2-Oxoglutarate <=> 3-Sulfinylpyruvate + L-Glutamate (R02619, EC 2.6.1.1). Catalysed by aspartate aminotransferase, cytoplasmic: 119089504, 119089506; aspartate aminotransferase, mitochondrial: 119093709.
* L-Cysteine <=> Mercaptopyruvate. L-Cysteine + 2-Oxoglutarate <=> Mercaptopyruvate + Glutamate (R00896, EC 2.6.1.1). Catalysed by aspartate aminotransferase, cytoplasmic: 119089504, 119089506; aspartate aminotransferase, mitochondrial: 119093709.
* L-Cysteate <=> 3-Sulfopyruvate. L-Cysteate + 2-Oxoglutarate <=> 3-Sulfopyruvate + L-Glutamate (R02433, EC 2.6.1.1). Catalysed by aspartate aminotransferase, cytoplasmic: 119089504, 119089506; aspartate aminotransferase, mitochondrial: 119093709.
* L-Cystine => Thiocysteine. L-Cystine + H2O <=> Pyruvate + Ammonia + Thiocysteine (R02408, EC 4.4.1.1, 4.4.1.13). Catalysed by kynurenine---oxoglutarate transaminase / cysteine-S-conjugate beta-lyase / glutamine---phenylpyruvate transaminase: 119099979, 119101247; cystathionine gamma-lyase: 119096316, 119097133, 119097186, Cth.
* L-Serine => Dehydroalanine. L-Serine <=> Dehydroalanine + H2O (R00590, EC 4.3.1.17). Catalysed by L-serine/L-threonine ammonia-lyase: 119111384, 119111389.
* O-Phospho-L-serine <=> 3-Phosphonooxypyruvate. O-Phospho-L-serine + 2-Oxoglutarate <=> 3-Phosphonooxypyruvate + L-Glutamate (R04173, EC 2.6.1.52). Catalysed by phosphoserine aminotransferase: 119112258.
* 3-Phosphonooxypyruvate <=> 3-Phospho-D-glycerate. 3-Phospho-D-glycerate + NAD+ <=> 3-Phosphonooxypyruvate + NADH + H+ (R01513, EC 1.1.1.95). Catalysed by D-3-phosphoglycerate dehydrogenase / 2-oxoglutarate reductase: 119096376.
* (2R)-3-Sulfolactate <=> 3-Sulfopyruvate. (2R)-3-Sulfolactate + NAD+ <=> 3-Sulfopyruvate + NADH + H+ (R07136, EC 1.1.1.37). Catalysed by malate dehydrogenase: 119099970, 119100714, 119100716; malate dehydrogenase: Mdh2 (119110232).

Compounds on the reference map, across all species
S-Adenosyl-L-methionine; S-Adenosyl-L-homocysteine; Pyruvate; L-Alanine; L-Aspartate; Glutathione; Sulfate; L-Serine; L-Methionine; Sulfite; L-Cysteine; 2-Oxobutanoate; L-Homocysteine; 5'-Methylthioadenosine; 3-Phospho-D-glycerate; L-Homoserine; Hydrogen sulfide; Methanethiol; L-Aspartate 4-semialdehyde; L-Cystine; L-Cysteate; 3-Sulfino-L-alanine; D-Cysteine; Mercaptopyruvate; O-Acetyl-L-serine; O-Phospho-L-serine; O-Acetyl-L-homoserine; O-Succinyl-L-homoserine; S-Adenosylmethioninamine; 4-Methylthio-2-oxobutanoic acid; 1-Aminocyclopropane-1-carboxylate; L-Homocystine; Thiocysteine; Dehydroalanine; L-Cystathionine; (S)-2-Aminobutanoate; L-Methionine S-oxide; 4-Phospho-L-aspartate; 5-Methylthio-D-ribose; N-Formylmethionine; 3-Phosphonooxypyruvate; S-Inosyl-L-homocysteine; S-Ribosyl-L-homocysteine; S-Methyl-5-thio-D-ribose 1-phosphate; S-Methyl-5-thio-D-ribulose 1-phosphate; Nicotianamine; Aminoacyl-L-methionine; S-Glutathionyl-L-cysteine; 3-Sulfinylpyruvate; 3-Sulfopyruvate; 3-Mercaptolactate; S-Sulfo-L-cysteine; Ethylene; 3-(Methylthio)propanoate; Sulfur dioxide; 1-Deoxy-D-xylulose 5-phosphate; HSO3-; (S)-3-Sulfolactate; (2R)-3-Sulfolactate; 1,2-Dihydroxy-5-(methylthio)pent-1-en-3-one; 2,3-Diketo-5-methylthiopentyl-1-phosphate; 2-Hydroxy-3-keto-5-methylthiopentenyl-1-phosphate; N-Acyl-L-homoserine lactone; 5'-S-Methyl-5'-thioinosine; gamma-L-Glutamyl-L-2-aminobutyrate; Ophthalmate; S-Methyl-1-thio-D-xylulose 5-phosphate

This pathway is Cysteine and methionine metabolism - Pollicipes pollicipes (gooseneck barnacle).
KEGG pathway ppoi00270
Class: Metabolism > Amino acid metabolism

Cysteine and methionine are sulfur-containing amino acids. Cysteine is synthesized from serine through different pathways in different organism groups. In bacteria and plants, cysteine is converted from serine (via acetylserine) by transfer of hydrogen sulfide. In animals, methionine-derived homocysteine is used as sulfur source and its condensation product with serine (cystathionine) is converted to cysteine. Cysteine is metabolized to pyruvate in multiple routes. Methionine is an essential amino acid, which animals cannot synthesize. In bacteria and plants, methionine is synthesized from aspartate. S-Adenosylmethionine (SAM), synthesized from methionine and ATP, is a methyl group donor in many important transfer reactions including DNA methylation for regulation of gene expression. SAM may also be used to regenerate methionine in the methionine salvage pathway.

Modules complete in this genome
* Methionine degradation (M00035)
* Methionine salvage pathway (M00034)
* Cysteine biosynthesis, homocysteine + serine => cysteine (M00338)

Related pathways
* Glycolysis / Gluconeogenesis; Alanine, aspartate and glutamate metabolism; Glycine, serine and threonine metabolism; Valine, leucine and isoleucine biosynthesis; Taurine and hypotaurine metabolism; Glutathione metabolism; Pyruvate metabolism; Propanoate metabolism; Pantothenate and CoA biosynthesis; Terpenoid backbone biosynthesis; Sulfur metabolism
